MapMan bin: Protein modification > glycosylation > N-linked glycosylation > dolichol-phosphate-linked oligosaccharide precursor assembly > alpha-1,3-glucosyltransferase (ALG8)
Species: Brassica oleracea
Database: MapMan bin assignment (PLAZA 5.0)
Identifier: 18.1.1.4.10
Parent bin: Protein modification > glycosylation > N-linked glycosylation > dolichol-phosphate-linked oligosaccharide precursor assembly

Genes assigned to this bin (1):
- BolC4t22192H
